Organism: Pelomicrobium methylotrophicum. Proteins placed by automatic annotation (unreviewed entries).

Sub-pathway: D-glycero-alpha-D-manno-heptose 7-phosphate and D-glycero-beta-D-manno-heptose 7-phosphate from sedoheptulose 7-phosphate
Step 1 of 1: D-sedoheptulose-7-phosphate isomerase (EC 5.3.1.28). Genes: gmhA (FR698_03735, A0A5C7EPB5)
  2 D-sedoheptulose 7-phosphate = D-glycero-alpha-D-manno-heptose 7-phosphate + D-glycero-beta-D-manno-heptose 7-phosphate [RHEA:27489]

Pathway: D-glycero-D-manno-heptose 7-phosphate biosynthesis (carbohydrate biosynthesis) in Pelomicrobium methylotrophicum.
